Nitrogen metabolism in Malassezia globosa CBS 7966

Class: Energy metabolism. Proteins placed by automatic annotation (unreviewed entries).

Member: glutamate synthase (NADH) (EC 1.4.1.14). Genes: MGL_2017 (A8Q0D6)
  2 L-glutamate + NAD(+) = L-glutamine + 2-oxoglutarate + NADH + H(+) [RHEA:13753]
